Organism: Amantichitinum ursilacus. Proteins placed by automatic annotation (unreviewed entries).

Sub-pathway: CoA from (R)-pantothenate
Step 1 of 5: pantothenate kinase (EC 2.7.1.33). Genes: coaX (WG78_16180, A0A0N0GM90)
  (R)-pantothenate + ATP = (R)-4'-phosphopantothenate + ADP + H(+) [RHEA:16373]
Step 3 of 5: phosphopantothenoylcysteine decarboxylase (EC 4.1.1.36); phosphopantothenate--cysteine ligase (CTP) (EC 6.3.2.5). Genes: coaBC (WG78_14870, A0A0N0GMP7)
  N-[(R)-4-phosphopantothenoyl]-L-cysteine + H(+) = (R)-4'-phosphopantetheine + CO2 [RHEA:16793]
  (R)-4'-phosphopantothenate + L-cysteine + CTP = N-[(R)-4-phosphopantothenoyl]-L-cysteine + CMP + diphosphate + H(+) [RHEA:19397]
Step 4 of 5: pantetheine-phosphate adenylyltransferase (EC 2.7.7.3). Genes: coaD (WG78_09375, A0A0N1JSY2)
  (R)-4'-phosphopantetheine + ATP + H(+) = 3'-dephospho-CoA + diphosphate [RHEA:19801]
Step 5 of 5: dephospho-CoA kinase (EC 2.7.1.24). Genes: coaE (WG78_21950, A0A0N0XFW4)
  3'-dephospho-CoA + ATP = ADP + CoA + H(+) [RHEA:18245]

Pathway: coenzyme A biosynthesis (cofactor biosynthesis) in Amantichitinum ursilacus.
